Organism: Nitrincola nitratireducens. Proteins placed by automatic annotation (unreviewed entries).

Sub-pathway: 7,8-diaminononanoate from 8-amino-7-oxononanoate (SAM route)
Step 1 of 1: adenosylmethionine--8-amino-7-oxononanoate transaminase (EC 2.6.1.62). Genes: bioA_1 (D791_01398, W9VM81)
  (8S)-8-amino-7-oxononanoate + S-adenosyl-L-methionine = S-adenosyl-4-methylsulfanyl-2-oxobutanoate + (7R,8S)-7,8-diammoniononanoate [RHEA:16861]

Sub-pathway: biotin from 7,8-diaminononanoate
Step 1 of 2: dethiobiotin synthase (EC 6.3.3.3). Genes: bioD1 (D791_01406, W9UWL4)
  (7R,8S)-7,8-diammoniononanoate + CO2 + ATP = (4R,5S)-dethiobiotin + ADP + phosphate + 3 H(+) [RHEA:15805]
Step 2 of 2: biotin synthase (EC 2.8.1.6). Genes: bioB (D791_01402, W9UX24)
  (4R,5S)-dethiobiotin + (sulfur carrier)-SH + 2 reduced [2Fe-2S]-[ferredoxin] + 2 S-adenosyl-L-methionine = (sulfur carrier)-H + biotin + 2 5'-deoxyadenosine + 2 L-methionine + 2 oxidized [2Fe-2S]-[ferredoxin] [RHEA:22060]

Not placed at a step:
Member: malonyl-[acyl-carrier protein] O-methyltransferase (EC 2.1.1.197). Genes: bioC (D791_01405, W9V682)
  malonyl-[ACP] + S-adenosyl-L-methionine = malonyl-[ACP] methyl ester + S-adenosyl-L-homocysteine [RHEA:17105]
Member: 8-amino-7-oxononanoate synthase (EC 2.3.1.47). Genes: bioF_1 (D791_01403, W9VM87)
  6-carboxyhexanoyl-[ACP] + L-alanine + H(+) = (8S)-8-amino-7-oxononanoate + holo-[ACP] + CO2 [RHEA:42288]

Pathway: biotin biosynthesis (cofactor biosynthesis) in Nitrincola nitratireducens.
